superpathway of adenosine nucleotides de novo biosynthesis II

Organism: Bacillus subtilis 168
Source: BsubCyc 2.6
This pathway was predicted computationally in this organism.

Identifier: PWY-6126
Pathway class: Purine Nucleotide De Novo Biosynthesis
Sub-pathways: adenosine ribonucleotides de novo biosynthesis; adenosine deoxyribonucleotides de novo biosynthesis II
Linked pathways: IMP -> Inosine-5'-phosphate Biosynthesis
Evidence: computational

Reactions in order:
[adenosine ribonucleotides de novo biosynthesis]
1. L-aspartate + IMP + GTP => 2 H+ + adenylo-succinate + phosphate + GDP (EC 6.3.4.4; ADENYLOSUCCINATE-SYNTHASE-RXN)
   enzyme: adenylosuccinate synthetase, encoded by purA (BSU40420)
2. adenylo-succinate => fumarate + AMP (EC 4.3.2.2; AMPSYN-RXN)
   enzyme: adenylosuccinate lyase, encoded by purB (BSU06440)
3. AMP + ATP => 2 ADP (EC 2.7.4.3; ADENYL-KIN-RXN)
   enzyme: adenylate kinase, encoded by adk (BSU01370)
4. phosphate [in] + ADP [in] + 4 H+ [out] <=> 3 H+ [in] + H2O [in] + ATP [in] (EC 3.6.3.14; ATPSYN-RXN; location: plasma membrane (sensu Gram-positive Bacteria))
   enzyme: ATP synthase, encoded by atpH (BSU36840) + atpA (BSU36830) + atpG (BSU36820) + atpD (BSU36810) + atpC (BSU36800) + atpB (BSU36870) + atpE (BSU36860) + atpF (BSU36850)
[adenosine deoxyribonucleotides de novo biosynthesis II]
5. ADP + a reduced thioredoxin <=> dADP + an oxidized thioredoxin + H2O (EC 1.17.4.1; ADPREDUCT-RXN)
   no enzyme is linked to this step in the database
6. ADP + a reduced NrdH glutaredoxin-like protein => dADP + an oxidized NrdH glutaredoxin-like protein + H2O (EC 1.17.4.1; RXN0-747)
   no enzyme is linked to this step in the database
7. dADP + ATP => dATP + ADP (EC 2.7.4.6; DADPKIN-RXN)
   enzyme: nucleoside diphosphate kinase, encoded by ndk (BSU22730)
   follows step 5
8. ATP + a reduced flavodoxin => dATP + an oxidized flavodoxin + H2O (EC 1.17.4.2; RXN0-745)
   no enzyme is linked to this step in the database

Genes (12): purA, purB, adk, atpH, atpA, atpG, atpD, atpC, atpB, atpE, atpF, ndk
